Organism: Panicum hallii
Source: MapMan bin assignment (PLAZA 5.0)

Genes assigned to this bin (9):
Pahal.3G146900, Pahal.3G243200, Pahal.5G107100, Pahal.5G509000, Pahal.6G172400, Pahal.6G176300, Pahal.8G003900, Pahal.9G050000, Pahal.9G092900

MapMan bin: Vesicle trafficking > post-Golgi trafficking > vesicle tethering > RAB-GTPase membrane association > RAB-GDI displacement factor (GDF) activities > B-G-class Rab-GDF protein
Identifier: 22.3.4.4.3.2
Parent bin: Vesicle trafficking > post-Golgi trafficking > vesicle tethering > RAB-GTPase membrane association > RAB-GDI displacement factor (GDF) activities
